L-histidine degradation into L-glutamate in Nakamurella aerolata

Class: Amino-acid degradation. Proteins placed by automatic annotation (unreviewed entries).

Sub-pathway: N-formimidoyl-L-glutamate from L-histidine
Step 1 of 3: histidine ammonia-lyase (EC 4.3.1.3). Genes: hutH (HKD39_13125, A0A849AAI7)
  L-histidine = trans-urocanate + NH4(+) [RHEA:21232]
Step 2 of 3: urocanate hydratase (EC 4.2.1.49). Genes: hutU (HKD39_13120, A0A849AIJ4)
  4-imidazolone-5-propanoate = trans-urocanate + H2O [RHEA:13101]
Step 3 of 3: imidazolonepropionase (EC 3.5.2.7). Genes: hutI (HKD39_13105, A0A849A7V2)
  4-imidazolone-5-propanoate + H2O = N-formimidoyl-L-glutamate [RHEA:23660]
